pyruvate fermentation to ethanol II

Organism: Musa balbisiana
Source: MbalbisianaCyc enzyme list, placed on PMN pathways by enzyme name (computationally predicted pathway/genome database)

Identifier: PWY-5486
Synonyms: pyruvic acid fermentation to ethanol II
Pathway class: Pyruvate Fermentation to Ethanol
Linked pathways: pyruvate -> chitin deacetylation
Evidence in the reference record: computational

Summary (from the reference record of this pathway):
Plants need to be able to survive under low oxygen conditions, for example, during flooding. In order to be able to maintain glycolysis under these conditions, they need to regenerate NAD+ through fermentation. There is evidence for the presence of the two enzymes required for the conversion of pyruvate to ethanol via an acetaldehyde intermediate in Arabidopsis [PMID 12857811]. In general, this is a common natural pathway that is also used for the generation of alcoholic beverages and breads. The enzyme pyruvate decarboxylase (PDC) catalyzes the key step of this pathway. This enzyme is common in higher plants and fungi, but is rare in prokaryotes, and completely absent in animals[PMID 9655927]. The only prokaryotes in which PDC activity has been confirmed (as of 2007) are Zymomonas mobilis, Sarcina ventriculi, Clostridium botulinum, Acetobacter species and Erwinia amylovora. While the pathway in mostly known for its occurence in yeast, it is also common in higher plants upon conditions of oxygen deprivation caused by flooding (see sucrose degradation II (sucrose synthase)). General Background This pathway describes a fermentation of pyruvate to ethanol, a common natural pathway that is also used for the generation of alcoholic beverages and breads. The enzyme ENZRXN-12106 (PDC) catalyzes the key step of this pathway. This enzyme is common in higher plants and fungi, but is rare in prokaryotes, and completely absent in animals [PMID 9655927]. The only prokaryotes in which PDC activity has been confirmed (as of 2007) are Zymomonas mobilis, Clostridium ventriculi, Clostridium botulinum, Acetobacter species and Erwinia amylovora. While the pathway in mostly known for its occurence in yeast, it is also common in higher plants upon conditions of oxygen deprivation caused by flooding (see sucrose degradation II (sucrose synthase)).

Steps:
1. H+ + pyruvate => acetaldehyde + CO2 (EC 4.1.1.1; RXN-6161)
   enzyme: pyruvate decarboxylase, encoded by ITC1587_BCHR5_G14647, ITC1587_BCHRUN_RANDOM_G36403, ITC1587_BCHR11_G34227, ITC1587_BCHR5_G12320
2. acetaldehyde + NADH + H+ <=> ethanol + NAD+ (EC 1.1.1.1; ALCOHOL-DEHYDROG-RXN)
   enzyme: alcohol dehydrogenase, encoded by ITC1587_BCHR2_G03826, ITC1587_BCHR6_G16447, ITC1587_BCHR11_G32405, ITC1587_BCHR3_G07325, ITC1587_BCHR4_G09973, ITC1587_BCHR1_G00549, ITC1587_BCHR7_G19617, ITC1587_BCHR4_G10989, ITC1587_BCHR7_G19618, ITC1587_BCHR4_G11331, ITC1587_BCHR8_G24615, ITC1587_BCHR9_G25757

Genes (16): ITC1587_BCHR5_G14647, ITC1587_BCHRUN_RANDOM_G36403, ITC1587_BCHR11_G34227, ITC1587_BCHR5_G12320, ITC1587_BCHR2_G03826, ITC1587_BCHR6_G16447, ITC1587_BCHR11_G32405, ITC1587_BCHR3_G07325, ITC1587_BCHR4_G09973, ITC1587_BCHR1_G00549, ITC1587_BCHR7_G19617, ITC1587_BCHR4_G10989, ITC1587_BCHR7_G19618, ITC1587_BCHR4_G11331, ITC1587_BCHR8_G24615, ITC1587_BCHR9_G25757
